# DNA damage response > interstrand crosslink (ICL) repair

Organism: Digitaria exilis
Source: MapMan bin assignment (PLAZA 5.0)

DNA damage response > interstrand crosslink (ICL) repair > repair factor (SNM) (1):
Dexi7A01G0005330

DNA damage response > interstrand crosslink (ICL) repair > dsDNA helicase (FANCJ) (1):
Dexi2B01G0023950

Identifier: 14.8
Parent bin: DNA damage response
Child terms with annotated genes: DNA damage response > interstrand crosslink (ICL) repair > repair factor (SNM) (1); DNA damage response > interstrand crosslink (ICL) repair > dsDNA helicase (FANCJ) (1)
